Reproductive structure development

Organism: Oryza glumaepatula
Source: Plant Reactome R-OGU-9031669; GO: reproductive structure development (GO:0048608)

Inferred computationally, by protein orthology, from the curated rice pathway; names of forms and residue numbers follow that pathway's proteins.

Parent pathway: Growth and developmental processes
Contains the pathways:
- Reproductive meristem phase change
- Flower development
- Inflorescence development
- Anther and pollen development
- Seed development

Genes (sub-pathways included) (185): OGLUM01G05830, OGLUM01G06320, OGLUM01G07510, OGLUM01G07740, OGLUM01G07920, OGLUM01G09440, OGLUM01G11050, OGLUM01G13410, OGLUM01G13750, OGLUM01G20920, OGLUM01G24790, OGLUM01G27180, OGLUM01G27530, OGLUM01G28200, OGLUM01G29850, OGLUM01G31150, OGLUM01G32660, OGLUM01G33230, OGLUM01G35360, OGLUM01G38470, OGLUM01G41660, OGLUM01G41940, OGLUM01G46020, OGLUM01G46840, OGLUM02G01420, OGLUM02G01440, OGLUM02G03880, OGLUM02G07860, OGLUM02G09390, OGLUM02G09670, OGLUM02G09950, OGLUM02G12650, OGLUM02G19180, OGLUM02G20880, OGLUM02G22100, OGLUM02G24080, OGLUM02G28430, OGLUM02G29770, OGLUM02G31390, OGLUM02G31630, OGLUM02G32830, OGLUM02G32940, OGLUM02G33810, OGLUM02G35250, OGLUM02G36890, OGLUM02G37630, OGLUM02G38490, OGLUM02G39750, OGLUM03G00950, OGLUM03G01750, OGLUM03G02540, OGLUM03G03870, OGLUM03G04880, OGLUM03G04890, OGLUM03G06420, OGLUM03G08470, OGLUM03G10880, OGLUM03G11420, OGLUM03G14900, OGLUM03G16120, OGLUM03G21730, OGLUM03G27730, OGLUM03G29060, OGLUM03G31840, OGLUM03G31860, OGLUM03G32000, OGLUM03G32510, OGLUM03G32770, OGLUM03G32900, OGLUM03G33370, OGLUM03G34160, OGLUM03G36070, OGLUM03G36790, OGLUM03G37780, OGLUM03G38790, OGLUM03G39290, OGLUM03G39930, OGLUM04G01860, OGLUM04G10610, OGLUM04G13380, OGLUM04G14950, OGLUM04G23830, OGLUM04G23900, OGLUM04G25800, OGLUM04G26950, OGLUM04G27360, OGLUM04G28150, OGLUM04G28480, OGLUM04G28970, OGLUM04G29070, OGLUM04G30530, OGLUM05G03040, OGLUM05G03480, OGLUM05G06900, OGLUM05G08410, OGLUM05G16350, OGLUM05G22570, OGLUM05G23980, OGLUM05G24590, OGLUM05G25180, OGLUM05G25760, OGLUM05G27120, OGLUM05G27420, OGLUM05G28410, OGLUM05G28600, OGLUM05G29720, OGLUM06G00220, OGLUM06G01600, OGLUM06G02020, OGLUM06G03910, OGLUM06G04130, OGLUM06G04570, OGLUM06G06490, OGLUM06G07980, OGLUM06G08830, OGLUM06G08950, OGLUM06G11540, OGLUM06G11550, OGLUM06G14350, OGLUM06G15640, OGLUM06G16020, OGLUM06G26000, OGLUM06G26560, OGLUM06G28090, OGLUM06G29370, OGLUM07G00660, OGLUM07G07330, OGLUM07G07800, OGLUM07G10960, OGLUM07G15250, OGLUM07G16330, OGLUM07G19730, OGLUM07G25580, OGLUM07G26870, OGLUM07G27420, OGLUM08G00440, OGLUM08G03260, OGLUM08G03880, OGLUM08G04800, OGLUM08G05360, OGLUM08G05570, OGLUM08G12560, OGLUM08G16260, OGLUM08G17810, OGLUM08G19220, OGLUM08G19490, OGLUM08G20290, OGLUM08G21260, OGLUM08G22090, OGLUM08G22810, OGLUM09G02000, OGLUM09G04550, OGLUM09G05220, OGLUM09G05560, OGLUM09G13950, OGLUM09G15430, OGLUM09G18650, OGLUM10G04380, OGLUM10G09470, OGLUM10G10050, OGLUM10G10900, OGLUM10G12240, OGLUM10G13220, OGLUM10G15120, OGLUM10G16960, OGLUM10G17390, OGLUM10G19320, OGLUM11G00870, OGLUM11G01950, OGLUM11G06760, OGLUM11G10140, OGLUM11G14410, OGLUM11G14710, OGLUM11G16040, OGLUM11G17590, OGLUM11G18920, OGLUM12G07150, OGLUM12G13280, OGLUM12G13560, OGLUM12G15760, OGLUM12G15940, OGLUM12G19630, OGLUM12G20110, OGLUM12G20670, OGLUM12G21380